Organism: Manihot esculenta
Source: PlantRegMap
Method: promoter motif matches that lie in conserved elements or pass the FunTFBS conservation filter

Targets with a functional binding site (FunTFBS) (4):
Manes.10G017700, Manes.18G134000, Manes.18G135400, Manes.18G075400

Targets with a motif in a conserved element (67):
Manes.01G062200 Manes.01G136800 Manes.01G188700 Manes.01G207700 Manes.01G255800 Manes.02G027000 Manes.02G029900 Manes.02G095600 Manes.02G112600 Manes.02G207800 Manes.03G086700 Manes.03G089300 Manes.03G151400 Manes.03G156200 Manes.03G156300 Manes.03G156900 Manes.03G165300 Manes.04G013700 Manes.04G123600 Manes.04G152300 Manes.04G152400 Manes.05G095600 Manes.05G116900 Manes.06G163600 Manes.06G164200
Manes.07G004700 Manes.07G005200 Manes.07G028800 Manes.07G113200 Manes.07G127200 Manes.08G000900 Manes.08G064200 Manes.08G072100 Manes.08G137300 Manes.08G152400 Manes.08G172300 Manes.09G010400 Manes.09G089100 Manes.10G074000 Manes.10G084600 Manes.10G084700 Manes.11G034700 Manes.11G114000 Manes.12G012100 Manes.12G069500 Manes.12G073800 Manes.13G044500 Manes.14G010000 Manes.14G017400 Manes.14G099500
Manes.15G010200 Manes.15G029500 Manes.15G033600 Manes.15G039500 Manes.15G047000 Manes.15G139000 Manes.16G006000 Manes.16G043200 Manes.16G047400 Manes.16G049200 Manes.16G078200 Manes.17G002900 Manes.17G112700 Manes.18G039000 Manes.18G102500 Manes.S059100 Manes.S072000

Regulon: Manes.14G014100 targets
